Organism: Marchantia polymorpha
Source: MapMan bin assignment (MapMan store resource 538)

Genes assigned to this bin (22):
mapoly0038s0100, mapoly0014s0053, mapoly0058s0118, mapoly0006s0173, mapoly0008s0157, mapoly0137s0025, mapoly0037s0051, mapoly0151s0012, mapoly0115s0056, mapoly0113s0005, mapoly0001s0353, mapoly0058s0120, mapoly0005s0095, mapoly0044s0131, mapoly0086s0036, mapoly0003s0037, mapoly0088s0080, mapoly0086s0017, mapoly0142s0022, mapoly0008s0154, mapoly0004s0051, mapoly0026s0081

MapMan bin: Protein homeostasis > ubiquitin-proteasome system > ubiquitin-fold protein conjugation > Cullin-based ubiquitylation complexes > SKP1-CUL1-FBX (SCF) E3 ubiquitin ligase complexes > F-BOX substrate adaptor activities > substrate adaptor (FBX)
Identifier: 19.2.2.8.1.4.3
Parent bin: Protein homeostasis > ubiquitin-proteasome system > ubiquitin-fold protein conjugation > Cullin-based ubiquitylation complexes > SKP1-CUL1-FBX (SCF) E3 ubiquitin ligase complexes > F-BOX substrate adaptor activities
